A KEGG organism pathway
Organism: Alloactinosynnema sp. L-07 (Prokaryotes > Bacteria > Actinomycetota > Alloactinosynnema)
The steps and any description are KEGG's general ones. This genome's genes are matched to them by orthology.

## Reaction sequence 1 (genes listed for only part of it)
(1) Geranylgeranyl diphosphate => Prephytoene diphosphate. 2 Geranylgeranyl diphosphate <=> Diphosphate + Prephytoene diphosphate (R02065, EC 2.5.1.32). Catalysed by 15-cis-phytoene synthase: CRK55726.
(2) Prephytoene diphosphate => 15-cis-Phytoene. Prephytoene diphosphate <=> Diphosphate + 15-cis-Phytoene (R04218, EC 2.5.1.32). Catalysed by 15-cis-phytoene synthase: CRK55726.
(3) 15-cis-Phytoene => 15,9'-dicis-Phytofluene. Reaction R09653. No gene is listed for this step.
(4) 15,9'-dicis-Phytofluene => 9,15,9'-tricis-zeta-Carotene. Reaction R09654. No gene is listed for this step.
(5) 9,15,9'-tricis-zeta-Carotene => 9,9'-dicis-zeta-Carotene. Reaction R09655. No gene is listed for this step.
(6) 9,9'-dicis-zeta-Carotene => 7,9,9'-tricis-Neurosporene. Reaction R09656. No gene is listed for this step.
(7) 7,9,9'-tricis-Neurosporene => 7,9,7',9'-tetracis-Lycopene. Reaction R09658. No gene is listed for this step.
(8) 7,9,7',9'-tetracis-Lycopene => Lycopene. Reaction R07512. No gene is listed for this step.
(9) From the product of step 2: 15-cis-Phytoene => all-trans-Phytofluene. 15-cis-Phytoene + Acceptor <=> all-trans-Phytofluene + Reduced acceptor (R09692, EC 1.3.99.28, 1.3.99.29, 1.3.99.31). Catalysed by phytoene desaturase: CRK55728.
(10) all-trans-Phytofluene => all-trans-zeta-Carotene. all-trans-Phytofluene + Acceptor <=> all-trans-zeta-Carotene + Reduced acceptor (R04787, EC 1.3.99.28, 1.3.99.29, 1.3.99.31). Catalysed by phytoene desaturase: CRK55728.
(11) all-trans-zeta-Carotene => all-trans-Neurosporene. all-trans-zeta-Carotene + Reduced acceptor + Oxygen <=> all-trans-Neurosporene + 2 H2O + Acceptor (R04798, EC 1.3.99.26, 1.3.99.28, 1.3.99.31). Catalysed by phytoene desaturase: CRK55728.
(12) all-trans-Neurosporene => Lycopene. all-trans-Neurosporene + Reduced acceptor + Oxygen <=> Lycopene + Acceptor + 2 H2O (R04800, EC 1.3.99.26, 1.3.99.31). Catalysed by phytoene desaturase: CRK55728.

## Reaction sequence 2 (genes listed for only part of it)
(1) Lycopene <=> gamma-Carotene (R05341, EC 5.5.1.19). Catalysed by lycopene beta-cyclase: CRK56378.
(2) gamma-Carotene <=> beta-Carotene (R03824, EC 5.5.1.19). Catalysed by lycopene beta-cyclase: CRK56378.
(3) beta-Carotene => beta-Cryptoxanthin. Reaction R07558. No gene is listed for this step.
(4) beta-Cryptoxanthin => Zeaxanthin. Reaction R07559. No gene is listed for this step.

## Further reactions
delta-Carotene <=> alpha-Carotene (R06962, EC 5.5.1.19). Catalysed by lycopene beta-cyclase: CRK56378.
Prephytoene diphosphate => 15-cis-Phytoene. Prephytoene diphosphate <=> all-trans-Phytoene + Diphosphate (R07270, EC 2.5.1.32). Catalysed by 15-cis-phytoene synthase: CRK55726.
all-trans-Neurosporene <=> beta-Zeacarotene (R04801, EC 5.5.1.19). Catalysed by lycopene beta-cyclase: CRK56378.
beta-Zeacarotene <=> 7,8-Dihydro-beta-carotene (R07856, EC 5.5.1.19). Catalysed by lycopene beta-cyclase: CRK56378.

Name of this pathway: Carotenoid biosynthesis - Alloactinosynnema sp. L-07
KEGG pathway alo00906
Class: Metabolism > Metabolism of terpenoids and polyketides

## Modules complete in this genome
Lycopene biosynthesis, geranylgeranyl-PP => lycopene (M00097)
